Purine metabolism - Vicugna pacos (alpaca)
KEGG pathway vpc00230
Organism: Vicugna pacos (alpaca) (Eukaryotes > Animals > Mammals > Artiodactyla)
The steps and any description are KEGG's general ones. This genome's genes are matched to them by orthology.
Class: Metabolism > Nucleotide metabolism

De novo purine biosynthesis, PRPP + glutamine => IMP (module M00048, complete in this genome):
Step 1: 5-Phospho-alpha-D-ribose 1-diphosphate + L-Glutamine => 5-Phosphoribosylamine. 5-Phosphoribosylamine + Diphosphate + L-Glutamate <=> L-Glutamine + 5-Phospho-alpha-D-ribose 1-diphosphate + H2O (R01072, EC 2.4.2.14). Catalysed by amidophosphoribosyltransferase: PPAT (102531328).
Step 2: 5-Phosphoribosylamine => 5'-Phosphoribosylglycinamide. ATP + 5-Phosphoribosylamine + Glycine <=> ADP + Orthophosphate + 5'-Phosphoribosylglycinamide (R04144, EC 6.3.4.13). Catalysed by phosphoribosylamine--glycine ligase / phosphoribosylglycinamide formyltransferase / phosphoribosylformylglycinamidine cyclo-ligase: GART (102526238).
Step 3: 5'-Phosphoribosylglycinamide => 5'-Phosphoribosyl-N-formylglycinamide. 10-Formyltetrahydrofolate + 5'-Phosphoribosylglycinamide <=> Tetrahydrofolate + 5'-Phosphoribosyl-N-formylglycinamide (R04325, EC 2.1.2.2). Catalysed by phosphoribosylamine--glycine ligase / phosphoribosylglycinamide formyltransferase / phosphoribosylformylglycinamidine cyclo-ligase: GART.
Step 4: 5'-Phosphoribosyl-N-formylglycinamide => 2-(Formamido)-N1-(5'-phosphoribosyl)acetamidine. ATP + 5'-Phosphoribosyl-N-formylglycinamide + L-Glutamine + H2O <=> ADP + Orthophosphate + 2-(Formamido)-N1-(5'-phosphoribosyl)acetamidine + L-Glutamate (R04463, EC 6.3.5.3). Catalysed by phosphoribosylformylglycinamidine synthase: PFAS (102526676).
Step 5: 2-(Formamido)-N1-(5'-phosphoribosyl)acetamidine => Aminoimidazole ribotide. ATP + 2-(Formamido)-N1-(5'-phosphoribosyl)acetamidine <=> ADP + Orthophosphate + Aminoimidazole ribotide (R04208, EC 6.3.3.1). Catalysed by phosphoribosylamine--glycine ligase / phosphoribosylglycinamide formyltransferase / phosphoribosylformylglycinamidine cyclo-ligase: GART.
Step 6: Aminoimidazole ribotide => 5-Carboxyamino-1-(5-phospho-D-ribosyl)imidazole. Reaction R07404. No gene is listed for this step.
Step 7: 5-Carboxyamino-1-(5-phospho-D-ribosyl)imidazole <=> 1-(5-Phospho-D-ribosyl)-5-amino-4-imidazolecarboxylate. Reaction R07405. No gene is listed for this step.
Alternative to steps 6-7: Aminoimidazole ribotide <=> 1-(5-Phospho-D-ribosyl)-5-amino-4-imidazolecarboxylate. 1-(5-Phospho-D-ribosyl)-5-amino-4-imidazolecarboxylate <=> Aminoimidazole ribotide + CO2 (R04209, EC 4.1.1.21). Catalysed by phosphoribosylaminoimidazole carboxylase / phosphoribosylaminoimidazole-succinocarboxamide synthase: PAICS (102531568).
Step 8: 1-(5-Phospho-D-ribosyl)-5-amino-4-imidazolecarboxylate <=> 1-(5'-Phosphoribosyl)-5-amino-4-(N-succinocarboxamide)-imidazole. ATP + 1-(5-Phospho-D-ribosyl)-5-amino-4-imidazolecarboxylate + L-Aspartate <=> ADP + Orthophosphate + 1-(5'-Phosphoribosyl)-5-amino-4-(N-succinocarboxamide)-imidazole (R04591, EC 6.3.2.6). Catalysed by phosphoribosylaminoimidazole carboxylase / phosphoribosylaminoimidazole-succinocarboxamide synthase: PAICS.
Step 9: 1-(5'-Phosphoribosyl)-5-amino-4-(N-succinocarboxamide)-imidazole <=> 1-(5'-Phosphoribosyl)-5-amino-4-imidazolecarboxamide. 1-(5'-Phosphoribosyl)-5-amino-4-(N-succinocarboxamide)-imidazole <=> Fumarate + 1-(5'-Phosphoribosyl)-5-amino-4-imidazolecarboxamide (R04559, EC 4.3.2.2). Catalysed by adenylosuccinate lyase: ADSL (102533670).
Step 10: 1-(5'-Phosphoribosyl)-5-amino-4-imidazolecarboxamide => 1-(5'-Phosphoribosyl)-5-formamido-4-imidazolecarboxamide. 10-Formyltetrahydrofolate + 1-(5'-Phosphoribosyl)-5-amino-4-imidazolecarboxamide <=> Tetrahydrofolate + 1-(5'-Phosphoribosyl)-5-formamido-4-imidazolecarboxamide (R04560, EC 2.1.2.3). Catalysed by phosphoribosylaminoimidazolecarboxamide formyltransferase / IMP cyclohydrolase: ATIC (102530120).
Step 11: 1-(5'-Phosphoribosyl)-5-formamido-4-imidazolecarboxamide <=> IMP. IMP + H2O <=> 1-(5'-Phosphoribosyl)-5-formamido-4-imidazolecarboxamide (R01127, EC 3.5.4.10). Catalysed by phosphoribosylaminoimidazolecarboxamide formyltransferase / IMP cyclohydrolase: ATIC.

Adenine ribonucleotide degradation, AMP => Urate (module M00958, complete in this genome):
Step 1: AMP => IMP. AMP + H2O <=> IMP + Ammonia (R00181, EC 3.5.4.6). Catalysed by AMP deaminase: AMPD2 (102525647), AMPD3 (102528610), AMPD1 (102533134).
Step 2: IMP => Inosine. IMP + H2O <=> Inosine + Orthophosphate (R01126, EC 3.1.3.5). Catalysed by 5'-nucleotidase: NT5C1B (102528913), NT5C (102530061), NT5C1A (102530271), NT5C2 (102537692), NT5M (102537760), NT5DC4 (107033472); 5'-nucleotidase: NT5E (102528064).
Step 3: From the substrate of step 1: AMP => Adenosine. AMP + H2O <=> Adenosine + Orthophosphate (R00183, EC 3.1.3.5). Catalysed by 5'-nucleotidase: NT5C1B, NT5C, NT5C1A, NT5C2, NT5M, NT5DC4; 5'-nucleotidase: NT5E.
Step 4: Adenosine => Inosine. Adenosine + H2O <=> Inosine + Ammonia (R01560, EC 3.5.4.4). Catalysed by adenosine deaminase: ADA (102536238); purine-nucleoside/S-methyl-5'-thioadenosine phosphorylase / adenosine deaminase: LACC1 (102527494); adenosine deaminase CECR1: ADA2 (102537492).
Step 5: Inosine <=> Hypoxanthine. Inosine + Orthophosphate <=> Hypoxanthine + alpha-D-Ribose 1-phosphate (R01863, EC 2.4.2.1). Catalysed by purine-nucleoside phosphorylase: PNP (102541699); purine-nucleoside/S-methyl-5'-thioadenosine phosphorylase / adenosine deaminase: LACC1.
Step 6: Hypoxanthine => Xanthine. Hypoxanthine + NAD+ + H2O <=> Xanthine + NADH + H+ (R01768, EC 1.17.1.4). Catalysed by xanthine dehydrogenase/oxidase: XDH (102535276). Alternatively: Hypoxanthine + Oxygen + H2O <=> Xanthine + Hydrogen peroxide (R01769, EC 1.17.3.2). Catalysed by xanthine dehydrogenase/oxidase: XDH.
Step 7: Xanthine => Urate. Xanthine + NAD+ + H2O <=> Urate + NADH + H+ (R02103, EC 1.17.1.4). Catalysed by xanthine dehydrogenase/oxidase: XDH. Alternatively: Xanthine + H2O + Oxygen <=> Urate + Hydrogen peroxide (R02107, EC 1.17.3.2). Catalysed by xanthine dehydrogenase/oxidase: XDH.

Adenine ribonucleotide biosynthesis, IMP => ADP,ATP (module M00049, complete in this genome):
Step 1: IMP => N6-(1,2-Dicarboxyethyl)-AMP. GTP + IMP + L-Aspartate <=> GDP + Orthophosphate + N6-(1,2-Dicarboxyethyl)-AMP (R01135, EC 6.3.4.4). Catalysed by adenylosuccinate synthase: ADSS2 (102542915), ADSS1 (107034809).
Step 2: N6-(1,2-Dicarboxyethyl)-AMP => AMP. N6-(1,2-Dicarboxyethyl)-AMP <=> Fumarate + AMP (R01083, EC 4.3.2.2). Catalysed by adenylosuccinate lyase: ADSL.
Step 3: AMP <=> ADP. ATP + AMP <=> 2 ADP (R00127, EC 2.7.4.3). Catalysed by adenylate kinase: AK5 (102533101), AK2 (102534203), AK7 (102536693), AK4 (102543971), AK1 (102545818), AK8 (102545873), 107033704; adenylate kinase: AK6 (102534628); adenylate/nucleoside-diphosphate kinase: AK9 (102529575). Alternatively: Nucleoside triphosphate + AMP <=> NDP + ADP (R00333, EC 2.7.4.10). Catalysed by nucleoside-triphosphate--adenylate kinase: AK3 (102543811).
Step 4: ADP <=> ATP. ATP + NDP <=> ADP + Nucleoside triphosphate (R00331, EC 2.7.4.6). Catalysed by nucleoside-diphosphate kinase: NME6 (102525218), NME7 (102527322), NME4 (102527741), NME3 (102533825), 102534579, NME1 (102534976); adenylate/nucleoside-diphosphate kinase: AK9.

Guanine ribonucleotide biosynthesis, IMP => GDP,GTP (module M00050, complete in this genome):
Step 1: IMP => Xanthosine 5'-phosphate. IMP + NAD+ + H2O <=> Xanthosine 5'-phosphate + NADH + H+ (R01130, EC 1.1.1.205). Catalysed by IMP dehydrogenase: IMPDH2 (102531001), IMPDH1 (102537367).
Step 2: Xanthosine 5'-phosphate => GMP. ATP + Xanthosine 5'-phosphate + Ammonia <=> AMP + Diphosphate + GMP (R01230, EC 6.3.5.2). Catalysed by GMP synthase (glutamine-hydrolysing): GMPS (102535562). Alternatively: ATP + Xanthosine 5'-phosphate + L-Glutamine + H2O <=> AMP + Diphosphate + GMP + L-Glutamate (R01231, EC 6.3.5.2). Catalysed by GMP synthase (glutamine-hydrolysing): GMPS.
Step 3: GMP <=> GDP. ATP + GMP <=> ADP + GDP (R00332, EC 2.7.4.8). Catalysed by guanylate kinase: GUK1 (102525103).
Step 4: GDP <=> GTP. ATP + GDP <=> ADP + GTP (R00330, EC 2.7.4.6). Catalysed by nucleoside-diphosphate kinase: NME6, NME7, NME4, NME3, 102534579, NME1; adenylate/nucleoside-diphosphate kinase: AK9.

Guanine ribonucleotide degradation, GMP => Urate (module M00959, complete in this genome):
Step 1: GMP => Guanosine. GMP + H2O <=> Guanosine + Orthophosphate (R01227, EC 3.1.3.5). Catalysed by 5'-nucleotidase: NT5C1B, NT5C, NT5C1A, NT5C2, NT5M, NT5DC4; 5'-nucleotidase: NT5E.
Step 2: Guanosine <=> Guanine. Guanosine + Orthophosphate <=> Guanine + alpha-D-Ribose 1-phosphate (R02147, EC 2.4.2.1). Catalysed by purine-nucleoside phosphorylase: PNP; purine-nucleoside/S-methyl-5'-thioadenosine phosphorylase / adenosine deaminase: LACC1.
Step 3: Guanine => Xanthine. Guanine + H2O <=> Xanthine + Ammonia (R01676, EC 3.5.4.3). Catalysed by guanine deaminase: GDA (102528971).
Step 4: Xanthine => Urate. Reaction R02103 (XDH), as in step 7 of module M00958. Alternatively: Reaction R02107 (XDH), as in step 7 of module M00958.

Deoxyribonucleotide biosynthesis, ADP/GDP/CDP/UDP => dATP/dGTP/dCTP/dUTP (module M00053, complete in this genome):
Step 1: ADP => dADP. dADP + Thioredoxin disulfide + H2O <=> Thioredoxin + ADP (R02017, EC 1.17.4.1). Catalysed by ribonucleoside-diphosphate reductase subunit M1: RRM1 (102540806); ribonucleoside-diphosphate reductase subunit M2: RRM2B (102539122), RRM2 (102543911).
Step 2: dADP <=> dATP. ATP + dADP <=> ADP + dATP (R01137, EC 2.7.4.6). Catalysed by nucleoside-diphosphate kinase: NME6, NME7, NME4, NME3, 102534579, NME1; adenylate/nucleoside-diphosphate kinase: AK9.
Step 3: New starting compound: GDP => dGDP. dGDP + Thioredoxin disulfide + H2O <=> GDP + Thioredoxin (R02019, EC 1.17.4.1). Catalysed by ribonucleoside-diphosphate reductase subunit M1: RRM1; ribonucleoside-diphosphate reductase subunit M2: RRM2B, RRM2.
Step 4: dGDP <=> dGTP. ATP + dGDP <=> ADP + dGTP (R01857, EC 2.7.4.6). Catalysed by nucleoside-diphosphate kinase: NME6, NME7, NME4, NME3, 102534579, NME1; adenylate/nucleoside-diphosphate kinase: AK9.
Step 5: New starting compound: CDP => dCDP. dCDP + Thioredoxin disulfide + H2O <=> Thioredoxin + CDP (R02024, EC 1.17.4.1). Catalysed by ribonucleoside-diphosphate reductase subunit M1: RRM1; ribonucleoside-diphosphate reductase subunit M2: RRM2B, RRM2.
Step 6: dCDP => dCTP. ATP + dCDP <=> ADP + dCTP (R02326, EC 2.7.4.6). Catalysed by nucleoside-diphosphate kinase: NME6, NME7, NME4, NME3, 102534579, NME1; adenylate/nucleoside-diphosphate kinase: AK9.
Step 7: New starting compound: UDP => dUDP. dUDP + Thioredoxin disulfide + H2O <=> Thioredoxin + UDP (R02018, EC 1.17.4.1). Catalysed by ribonucleoside-diphosphate reductase subunit M1: RRM1; ribonucleoside-diphosphate reductase subunit M2: RRM2B, RRM2.
Step 8: dUDP => dUTP. ATP + dUDP <=> ADP + dUTP (R02331, EC 2.7.4.6). Catalysed by nucleoside-diphosphate kinase: NME6, NME7, NME4, NME3, 102534579, NME1; adenylate/nucleoside-diphosphate kinase: AK9.

Purine degradation, xanthine => urea (module M00546, partly present):
Step 1: Xanthine => Urate. Reaction R02103 (XDH), as in step 7 of module M00958. Alternatively: Reaction R02107 (XDH), as in step 7 of module M00958.
Step 2: Urate => 5-Hydroxyisourate. Urate + Oxygen + H2O <=> 5-Hydroxyisourate + Hydrogen peroxide (R02106, EC 1.7.3.3). Catalysed by urate oxidase: 102527220.
Step 3: 5-Hydroxyisourate => 5-Hydroxy-2-oxo-4-ureido-2,5-dihydro-1H-imidazole-5-carboxylate. 5-Hydroxyisourate + H2O <=> 5-Hydroxy-2-oxo-4-ureido-2,5-dihydro-1H-imidazole-5-carboxylate (R06601, EC 3.5.2.17). Catalysed by 5-hydroxyisourate hydrolase: 102536201.
Step 4: 5-Hydroxy-2-oxo-4-ureido-2,5-dihydro-1H-imidazole-5-carboxylate => (S)-Allantoin. Reaction R06604. No gene is listed for this step.
Step 5: (S)-Allantoin <=> Allantoate. Reaction R02425. No gene is listed for this step.
Step 6: Allantoate <=> Urea. Allantoate + H2O <=> (S)-Ureidoglycolate + Urea (R02422, EC 3.5.3.4). Catalysed by allantoicase: ALLC (102536362).

Further reactions:
D-Ribose 5-phosphate => 5-Phospho-alpha-D-ribose 1-diphosphate. ATP + D-Ribose 5-phosphate <=> AMP + 5-Phospho-alpha-D-ribose 1-diphosphate (R01049, EC 2.7.6.1). Catalysed by ribose-phosphate pyrophosphokinase: PRPS1 (102537339), PRPS1L1 (102540095), PRPS2 (102541409).
1-(5'-Phosphoribosyl)-5-amino-4-imidazolecarboxamide <=> 5-Amino-4-imidazolecarboxyamide. 1-(5'-Phosphoribosyl)-5-amino-4-imidazolecarboxamide + Diphosphate <=> 5-Amino-4-imidazolecarboxyamide + 5-Phospho-alpha-D-ribose 1-diphosphate (R04378, EC 2.4.2.7). Catalysed by adenine phosphoribosyltransferase: APRT (102533771).
Hypoxanthine => IMP. IMP + Diphosphate <=> Hypoxanthine + 5-Phospho-alpha-D-ribose 1-diphosphate (R01132, EC 2.4.2.8). Catalysed by hypoxanthine phosphoribosyltransferase: HPRT1 (102530509), 102544742.
Adenine <=> Deoxyadenosine. Deoxyadenosine + Orthophosphate <=> Adenine + 2-Deoxy-D-ribose 1-phosphate (R02557, EC 2.4.2.1). Catalysed by purine-nucleoside phosphorylase: PNP.
Deoxyadenosine => dAMP. ATP + Deoxyadenosine <=> ADP + dAMP (R02089, EC 2.7.1.76). Catalysed by deoxycitidine/deoxyadenosine/deoxyguanosine kinase: DCK (102529516).
dAMP <=> dADP. ATP + dAMP <=> ADP + dADP (R01547, EC 2.7.4.3). Catalysed by adenylate kinase: AK5, AK2, AK7, AK4, AK1, AK8, 107033704; adenylate kinase: AK6; adenylate/nucleoside-diphosphate kinase: AK9.
dAMP <=> Deoxyadenosine. dAMP + H2O <=> Deoxyadenosine + Orthophosphate (R02088, EC 3.1.3.5, 3.1.3.89). Catalysed by 5'-nucleotidase: NT5C1B, NT5C, NT5C1A, NT5C2, NT5M, NT5DC4; 5'-deoxynucleotidase: HDDC2 (102539314); 5'-nucleotidase: NT5E.
Deoxyadenosine => Deoxyinosine. Deoxyadenosine + H2O <=> Deoxyinosine + Ammonia (R02556, EC 3.5.4.4). Catalysed by adenosine deaminase: ADA; adenosine deaminase CECR1: ADA2.
Deoxyinosine <=> Hypoxanthine. Deoxyinosine + Orthophosphate <=> Hypoxanthine + 2-Deoxy-D-ribose 1-phosphate (R02748, EC 2.4.2.1). Catalysed by purine-nucleoside phosphorylase: PNP.
Adenine => 8-Hydroxyadenine. Adenine + NAD+ + H2O <=> 8-Hydroxyadenine + NADH + H+ (R12987, EC 1.17.1.4). Catalysed by xanthine dehydrogenase/oxidase: XDH.
8-Hydroxyadenine => 2,8-Dihydroxyadenine. 8-Hydroxyadenine + NAD+ + H2O <=> 2,8-Dihydroxyadenine + NADH + H+ (R12988, EC 1.17.1.4). Catalysed by xanthine dehydrogenase/oxidase: XDH.
8-Hydroxyadenine => 2,8-Dihydroxyadenine. 8-Hydroxyadenine + H2O + Oxygen <=> 2,8-Dihydroxyadenine + Hydrogen peroxide (R12990, EC 1.17.3.2). Catalysed by xanthine dehydrogenase/oxidase: XDH.
Adenine => 8-Hydroxyadenine. Adenine + H2O + Oxygen <=> 8-Hydroxyadenine + Hydrogen peroxide (R12989, EC 1.17.3.2). Catalysed by xanthine dehydrogenase/oxidase: XDH.
AMP <=> Adenine. AMP + Diphosphate <=> Adenine + 5-Phospho-alpha-D-ribose 1-diphosphate (R00190, EC 2.4.2.7). Catalysed by adenine phosphoribosyltransferase: APRT.
Adenosine <=> AMP. ATP + Adenosine <=> ADP + AMP (R00185, EC 2.7.1.20). Catalysed by adenosine kinase: ADK (102541607).
Adenosine <=> Adenine. Adenosine + Orthophosphate <=> Adenine + alpha-D-Ribose 1-phosphate (R01561, EC 2.4.2.1). Catalysed by purine-nucleoside phosphorylase: PNP; purine-nucleoside/S-methyl-5'-thioadenosine phosphorylase / adenosine deaminase: LACC1.
Xanthine => Xanthosine 5'-phosphate. Xanthosine 5'-phosphate + Diphosphate <=> Xanthine + 5-Phospho-alpha-D-ribose 1-diphosphate (R02142, EC 2.4.2.8). Catalysed by hypoxanthine phosphoribosyltransferase: HPRT1, 102544742.
Xanthosine 5'-phosphate => Xanthosine. Xanthosine 5'-phosphate + H2O <=> Xanthosine + Orthophosphate (R02719, EC 3.1.3.5). Catalysed by 5'-nucleotidase: NT5C1B, NT5C, NT5C1A, NT5C2, NT5M, NT5DC4; 5'-nucleotidase: NT5E.
Xanthosine <=> Xanthine. Xanthosine + Orthophosphate <=> Xanthine + alpha-D-Ribose 1-phosphate (R02297, EC 2.4.2.1). Catalysed by purine-nucleoside phosphorylase: PNP.
ADP => AMP. ADP + H2O <=> AMP + Orthophosphate (R00122, EC 3.6.1.5). Catalysed by apyrase: ENTPD8 (102534322), ENTPD1 (102534825), ENTPD3 (102543774).
P1,P4-Bis(5'-adenosyl)tetraphosphate => ATP. P1,P4-Bis(5'-adenosyl)tetraphosphate + H2O <=> ATP + AMP (R00184, EC 3.6.1.17). Catalysed by bis(5'-nucleosidyl)-tetraphosphatase: NUDT2 (102534467).
ATP => ADP. ATP + H2O <=> ADP + Orthophosphate (R00086, EC 3.6.1.15, 3.6.1.5, 3.6.1.-). Catalysed by adenosinetriphosphatase: ENTPD2 (102543541); apyrase: ENTPD8, ENTPD1, ENTPD3; nucleoside-triphosphatase: NTPCR (102541079).
ATP => AMP. ATP + H2O <=> AMP + Diphosphate (R00087, EC 3.6.1.9). Catalysed by ectonucleotide pyrophosphatase/phosphodiesterase family member 1/3: ENPP1 (102535302), ENPP3 (102537612).
ATP => 3',5'-Cyclic AMP. ATP <=> 3',5'-Cyclic AMP + Diphosphate (R00089, EC 4.6.1.1). Catalysed by adenylate cyclase 1: ADCY1 (102538400); adenylate cyclase 2: ADCY2 (102539698); adenylate cyclase 3: ADCY3 (102536207); adenylate cyclase 4: ADCY4 (102544207); adenylate cyclase 5: ADCY5 (102534219); adenylate cyclase 6: ADCY6 (102532587); adenylate cyclase 7: ADCY7 (102529498); adenylate cyclase 8: ADCY8 (102543885); adenylate cyclase 9: ADCY9 (102535401); adenylate cyclase 10: ADCY10 (102525312), 107033357.
3',5'-Cyclic AMP => AMP. 3',5'-Cyclic AMP + H2O <=> AMP (R00191, EC 3.1.4.17, 3.1.4.53). Catalysed by cAMP-specific phosphodiesterase 4: PDE4A (102529494), PDE4B (102534504), PDE4C (102535549), PDE4D (102540080); cGMP-inhibited 3',5'-cyclic phosphodiesterase B: PDE3B (102541993); dual 3',5'-cyclic-AMP and -GMP phosphodiesterase 11: PDE11A (102535177); calcium/calmodulin-dependent 3',5'-cyclic nucleotide phosphodiesterase: PDE1C (102525353), PDE1B (102530617), PDE1A (102541146); cGMP-dependent 3',5'-cyclic phosphodiesterase: PDE2A (102533320); high affinity cAMP-specific 3',5'-cyclic phosphodiesterase 7: PDE7A (102528767), PDE7B (102543603); high affinity cAMP-specific and IBMX-insensitive 3',5'-cyclic phosphodiesterase 8: PDE8A (102537603), PDE8B (102541913); cAMP and cAMP-inhibited cGMP 3',5'-cyclic phosphodiesterase 10: PDE10A (102544279); cGMP-inhibited 3',5'-cyclic phosphodiesterase A: PDE3A (102544834).
GMP => IMP. IMP + Ammonia + NADP+ <=> GMP + NADPH + H+ (R01134, EC 1.7.1.7). Catalysed by GMP reductase: GMPR2 (102541946), GMPR (102546118).
Guanine => GMP. GMP + Diphosphate <=> Guanine + 5-Phospho-alpha-D-ribose 1-diphosphate (R01229, EC 2.4.2.8). Catalysed by hypoxanthine phosphoribosyltransferase: HPRT1, 102544742.
GDP => GMP. GDP + H2O <=> GMP + Orthophosphate (R00328, EC 3.6.1.5, 3.6.1.6). Catalysed by apyrase: ENTPD8, ENTPD1, ENTPD3; ectonucleoside triphosphate diphosphohydrolase 5/6: ENTPD5 (102526884), ENTPD6 (102534071); soluble calcium-activated nucleotidase 1: CANT1 (102545255); ectonucleoside triphosphate diphosphohydrolase 4: ENTPD4 (102540135).
dGTP => dGMP. dGTP + H2O <=> dGMP + Diphosphate (R01855, EC 3.6.1.-). Catalysed by XTP/dITP diphosphohydrolase: ITPA (102541131).
dGMP <=> Deoxyguanosine. dGMP + H2O <=> Deoxyguanosine + Orthophosphate (R01968, EC 3.1.3.5, 3.1.3.89). Catalysed by 5'-nucleotidase: NT5C1B, NT5C, NT5C1A, NT5C2, NT5M, NT5DC4; 5'-deoxynucleotidase: HDDC2; 5'-nucleotidase: NT5E.
Deoxyguanosine <=> dGMP. ATP + Deoxyguanosine <=> ADP + dGMP (R01967, EC 2.7.1.113). Catalysed by deoxycitidine/deoxyadenosine/deoxyguanosine kinase: DCK; deoxyguanosine kinase: DGUOK (102545949).
dGMP <=> dGDP. ATP + dGMP <=> ADP + dGDP (R02090, EC 2.7.4.8). Catalysed by guanylate kinase: GUK1.
N6-Succino-2-amino-2'-deoxyadenylate => dZMP. N6-Succino-2-amino-2'-deoxyadenylate <=> dZMP + Fumarate (R12851, EC 4.3.2.2). Catalysed by adenylosuccinate lyase: ADSL.
dZMP => dZDP. dZMP + ATP <=> dZDP + ADP (R12852, EC 2.7.4.8). Catalysed by guanylate kinase: GUK1.
dZDP => dZTP. dZDP + ATP <=> dZTP + ADP (R12853, EC 2.7.4.6). Catalysed by nucleoside-diphosphate kinase: NME6, NME7, NME4, NME3, 102534579, NME1.
Deoxyguanosine <=> Guanine. Deoxyguanosine + Orthophosphate <=> Guanine + 2-Deoxy-D-ribose 1-phosphate (R01969, EC 2.4.2.1). Catalysed by purine-nucleoside phosphorylase: PNP.
GTP => GDP. GTP + H2O <=> GDP + Orthophosphate (R00335, EC 3.6.1.5). Catalysed by apyrase: ENTPD8, ENTPD1, ENTPD3.
GTP => GMP. GTP + H2O <=> GMP + Diphosphate (R00426, EC 3.6.1.9). Catalysed by ectonucleotide pyrophosphatase/phosphodiesterase family member 1/3: ENPP1, ENPP3.
Guanosine 3'-diphosphate 5'-triphosphate <=> Guanosine 3',5'-bis(diphosphate). Guanosine 3'-diphosphate 5'-triphosphate + H2O <=> Guanosine 3',5'-bis(diphosphate) + Orthophosphate (R03409, EC 3.6.1.11). Catalysed by exopolyphosphatase: PRUNE1 (102525661).
Guanosine 3',5'-bis(diphosphate) <=> GDP. Guanosine 3',5'-bis(diphosphate) + H2O <=> GDP + Diphosphate (R00336, EC 3.1.7.2). Catalysed by guanosine-3',5'-bis(diphosphate) 3'-pyrophosphohydrolase: HDDC3 (102542271).
GTP => 3',5'-Cyclic GMP. GTP <=> 3',5'-Cyclic GMP + Diphosphate (R00434, EC 4.6.1.1, 4.6.1.2). Catalysed by adenylate cyclase 1: ADCY1; adenylate cyclase 2: ADCY2; adenylate cyclase 3: ADCY3; adenylate cyclase 4: ADCY4; adenylate cyclase 5: ADCY5; adenylate cyclase 6: ADCY6; adenylate cyclase 7: ADCY7; adenylate cyclase 8: ADCY8; adenylate cyclase 9: ADCY9; adenylate cyclase 10: ADCY10, 107033357; guanylate cyclase soluble subunit alpha: GUCY1A2 (102534816), GUCY1A1 (102540518); guanylate cyclase soluble subunit beta: 102533514, GUCY1B1 (102540762); heat-stable enterotoxin receptor: GUCY2C (102537776); guanylate cyclase 2D/E: GUCY2D (102532665), 107033440; guanylate cyclase 2F: GUCY2F (102526227); atrial natriuretic peptide receptor 1: NPR1 (102537431); atrial natriuretic peptide receptor 2: NPR2 (102541120); guanylate cyclase 2G: 102537108.
3',5'-Cyclic GMP => GMP. 3',5'-Cyclic GMP + H2O <=> GMP (R01234, EC 3.1.4.17, 3.1.4.35). Catalysed by rod cGMP-specific 3',5'-cyclic phosphodiesterase subunit alpha: PDE6A (102524870); cGMP-inhibited 3',5'-cyclic phosphodiesterase B: PDE3B; dual 3',5'-cyclic-AMP and -GMP phosphodiesterase 11: PDE11A; calcium/calmodulin-dependent 3',5'-cyclic nucleotide phosphodiesterase: PDE1C, PDE1B, PDE1A; rod cGMP-specific 3',5'-cyclic phosphodiesterase subunit beta: PDE6B (102535192); cone cGMP-specific 3',5'-cyclic phosphodiesterase subunit alpha': PDE6C (102543997); retinal rod rhodopsin-sensitive cGMP 3',5'-cyclic phosphodiesterase subunit delta: PDE6D (102525793); retinal rod rhodopsin-sensitive cGMP 3',5'-cyclic phosphodiesterase subunit gamma: PDE6G (102527269); retinal cone rhodopsin-sensitive cGMP 3',5'-cyclic phosphodiesterase subunit gamma: PDE6H (102539948); high affinity cGMP-specific 3',5'-cyclic phosphodiesterase 9: PDE9A (102533828); cGMP-specific 3',5'-cyclic phosphodiesterase: PDE5A (102545413); cGMP-dependent 3',5'-cyclic phosphodiesterase: PDE2A; cAMP and cAMP-inhibited cGMP 3',5'-cyclic phosphodiesterase 10: PDE10A; cGMP-inhibited 3',5'-cyclic phosphodiesterase A: PDE3A.
GTP => P1,P4-Bis(5'-guanosyl) tetraphosphate. P1,P4-Bis(5'-guanosyl) tetraphosphate + H2O <=> GTP + GMP (R01232, EC 3.6.1.17). Catalysed by bis(5'-nucleosidyl)-tetraphosphatase: NUDT2.
P1,P3-Bis(5'-adenosyl) triphosphate => ADP. P1,P3-Bis(5'-adenosyl) triphosphate + H2O <=> ADP + AMP (R00187, EC 3.6.1.29). Catalysed by bis(5'-adenosyl)-triphosphatase: FHIT (102527868); ectonucleotide pyrophosphatase/phosphodiesterase family member 4: ENPP4 (102531766).
ITP => IDP. ITP + H2O <=> IDP + Orthophosphate (R00719, EC 3.6.1.5). Catalysed by apyrase: ENTPD8, ENTPD1, ENTPD3.
IDP <=> ITP. ATP + IDP <=> ADP + ITP (R00722, EC 2.7.4.6). Catalysed by nucleoside-diphosphate kinase: NME6, NME7, NME4, NME3, 102534579, NME1; adenylate/nucleoside-diphosphate kinase: AK9.
ITP => IMP. ITP + H2O <=> IMP + Diphosphate (R00720, EC 3.6.1.66). Catalysed by XTP/dITP diphosphohydrolase: ITPA.
IDP => IMP. IDP + H2O <=> IMP + Orthophosphate (R00961, EC 3.6.1.5, 3.6.1.6, 3.6.1.64). Catalysed by apyrase: ENTPD8, ENTPD1, ENTPD3; ectonucleoside triphosphate diphosphohydrolase 5/6: ENTPD5, ENTPD6; soluble calcium-activated nucleotidase 1: CANT1; ectonucleoside triphosphate diphosphohydrolase 4: ENTPD4; U8 snoRNA-decapping enzyme: NUDT16 (102534258).
ADP-ribose => D-Ribose 5-phosphate. ADP-ribose + H2O <=> AMP + D-Ribose 5-phosphate (R01054, EC 3.6.1.13, 3.6.1.53). Catalysed by manganese-dependent ADP-ribose/CDP-alcohol diphosphatase: ADPRM (102542518); ADP-ribose diphosphatase / 8-oxo-dGDP phosphatase / ADP-D-ribose pyrophosphorylase: NUDT5 (102526636); ADP-ribose diphosphatase: NUDT9 (102538450).
alpha-D-Ribose 1-phosphate <=> D-Ribose 5-phosphate (R01057, EC 5.4.2.2, 5.4.2.7). Catalysed by phosphoglucomutase: PGM1 (102536981); phosphoglucomutase / phosphopentomutase: PGM2 (102538094).
P1,P4-Bis(5'-xanthosyl) tetraphosphate => XTP. P1,P4-Bis(5'-xanthosyl) tetraphosphate + H2O <=> XTP + Xanthosine 5'-phosphate (R02805, EC 3.6.1.17). Catalysed by bis(5'-nucleosidyl)-tetraphosphatase: NUDT2.
XTP => Xanthosine 5'-phosphate. XTP + H2O <=> Xanthosine 5'-phosphate + Diphosphate (R02720, EC 3.6.1.66). Catalysed by XTP/dITP diphosphohydrolase: ITPA.
dIDP <=> dITP. ATP + dIDP <=> ADP + dITP (R03530, EC 2.7.4.6). Catalysed by nucleoside-diphosphate kinase: NME6, NME7, NME4, NME3, 102534579, NME1; adenylate/nucleoside-diphosphate kinase: AK9.
dITP => 2'-Deoxyinosine 5'-phosphate. dITP + H2O <=> 2'-Deoxyinosine 5'-phosphate + Diphosphate (R03531, EC 3.6.1.66). Catalysed by XTP/dITP diphosphohydrolase: ITPA.
dIDP => 2'-Deoxyinosine 5'-phosphate. dIDP + H2O <=> 2'-Deoxyinosine 5'-phosphate + Orthophosphate (R10235, EC 3.6.1.64). Catalysed by U8 snoRNA-decapping enzyme: NUDT16.
Sulfate => Adenylyl sulfate. ATP + Sulfate <=> Diphosphate + Adenylyl sulfate (R00529, EC 2.7.7.4). Catalysed by 3'-phosphoadenosine 5'-phosphosulfate synthase: PAPSS2 (102539749), PAPSS1 (102544703).
Adenylyl sulfate => 3'-Phosphoadenylyl sulfate. ATP + Adenylyl sulfate <=> ADP + 3'-Phosphoadenylyl sulfate (R00509, EC 2.7.1.25). Catalysed by 3'-phosphoadenosine 5'-phosphosulfate synthase: PAPSS2, PAPSS1.

Modules complete in this genome:
De novo purine biosynthesis, PRPP + glutamine => IMP (M00048)
Adenine ribonucleotide biosynthesis, IMP => ADP,ATP (M00049)
Guanine ribonucleotide biosynthesis, IMP => GDP,GTP (M00050)
Deoxyribonucleotide biosynthesis, ADP/GDP/CDP/UDP => dATP/dGTP/dCTP/dUTP (M00053)
PRPP biosynthesis, ribose-5P => PRPP (M00005)
Guanine ribonucleotide degradation, GMP => Urate (M00959)
Adenine ribonucleotide degradation, AMP => Urate (M00958)
